Homologous recombination - Thalassotalea sp. HSM 43
KEGG pathway tht03440
Organism: Thalassotalea sp. HSM 43 (Prokaryotes > Bacteria > other Gammaproteobacteria > Thalassotalea)
The steps and any description are KEGG's general ones. This genome's genes are matched to them by orthology.
Class: Genetic Information Processing > Replication and repair

Genes:
- recJ (E2K93_04030): single-stranded-DNA-specific exonuclease RecJ [K07462; EC 3.1.-.-]
- E2K93_07655: hypothetical protein [K03111]
- ssb (E2K93_11130): single-stranded DNA-binding protein [K03111]
- recF (E2K93_08450): DNA replication/repair protein RecF [K03629]
- recO (E2K93_12070): DNA repair protein RecO [K03584]
- recR (E2K93_01285): recombination protein RecR [K06187]
- recA (E2K93_12180): recombinase RecA [K03553]
- polA (E2K93_08705): DNA polymerase I [K02335; EC 2.7.7.7]
- ruvA (E2K93_14840): Holliday junction branch migration protein RuvA [K03550]
- ruvB (E2K93_14845): Holliday junction branch migration DNA helicase RuvB [K03551; EC 5.6.2.4]
- ruvC (E2K93_14835): crossover junction endodeoxyribonuclease RuvC [K01159; EC 3.1.21.10]
- recG (E2K93_06970): ATP-dependent DNA helicase RecG [K03655; EC 5.6.2.4]
- recB (E2K93_00205): exodeoxyribonuclease V subunit beta [K03582; EC 3.1.11.5]
- recC (E2K93_00210): exodeoxyribonuclease V subunit gamma [K03583; EC 3.1.11.5]
- recD (E2K93_00200): exodeoxyribonuclease V subunit alpha [K03581; EC 3.1.11.5]
- dnaE (E2K93_14700): DNA polymerase III subunit alpha [K02337; EC 2.7.7.7]
- dnaN (E2K93_08445): DNA polymerase III subunit beta [K02338; EC 2.7.7.7]
- E2K93_01320: DNA polymerase III subunit gamma/tau [K02343; EC 2.7.7.7]
- holA (E2K93_14435): DNA polymerase III subunit delta [K02340; EC 2.7.7.7]
- holB (E2K93_16150): DNA polymerase III subunit delta' [K02341; EC 2.7.7.7]
- dnaQ (E2K93_15020): DNA polymerase III subunit epsilon [K02342; EC 2.7.7.7]
- E2K93_14250: 3'-5' exonuclease [K02342; EC 2.7.7.7]
- E2K93_11670: DNA polymerase III subunit chi [K02339; EC 2.7.7.7]
- priA (E2K93_05420): primosomal protein N' [K04066; EC 5.6.2.4]
- priB (E2K93_10335): primosomal replication protein N [K02686]
- E2K93_13445: hypothetical protein [K04067]
